Extravasation of Diagnostic and Therapeutic Materials
Mus musculus, Rat Genome Database disease ontology annotations

The escape of diagnostic or therapeutic material from the vessel into which it is introduced into the surrounding tissue or body cavity.

Identifier: DOID:9008511
Synonyms: Contrast Media Extravasation; Extravasation of Contrast Media; Extravasation of Diagnostic, Therapeutic Materials
Parent terms: is a Wounds and Injuries; is a Pathologic Processes
Evidence codes: ISO sequence orthology

Genes annotated directly (7):
- Hrh1 (histamine receptor H1): ISO from CTD PMID:32061592
- Tac1 (tachykinin 1): ISO from CTD PMID:8938667
- Kng1 (kininogen 1): ISO from CTD PMID:9622145
- Amn (amnionless): ISO from CTD PMID:17698245
- Nr1h4 (nuclear receptor subfamily 1, group H, member 4): ISO from CTD PMID:22135065
- Il1rn (interleukin 1 receptor antagonist): ISO from CTD PMID:7706905
- Bdkrb2 (bradykinin receptor, beta 2): ISO from CTD PMID:9622145
